One subsystem of EMBL GEMs Salinibacter ruber DSM 13855 DSM 13855 M31, a genome-scale metabolic model of Salinibacter ruber DSM 13855 DSM 13855 M31: 22 reactions and 27 genes.
The model file names no subsystems; reactions are grouped by the subsystem or pathway that their identifiers have in BiGG, VMH, KEGG or MetaCyc, so a group may be only a fragment of its pathway.

1. Alcohol dehydrogenase (ethanol, NADP), EC 1.1.1.1, 1.1.1.184, 1.1.1.2
   Ethanol + NADP+ ⇌ Acetaldehyde + H+ + NADPH  (cytosol)
   Genes: YP_444847.1 or YP_445391.1 or YP_446409.1

2. Enolase, EC 4.2.1.11
   D-Glycerate 2-phosphate ⇌ H2O + Phosphoenolpyruvate  (cytosol)
   Genes: YP_444923.1

3. Pyruvate kinase, EC 2.7.1.40
   ADP + H+ + Phosphoenolpyruvate → ATP + Pyruvate  (cytosol)
   Genes: YP_445159.1 or YP_446845.1

4. L-lactate dehydrogenase, EC 1.1.1.27
   L-Lactate + NAD+ ⇌ H+ + NADH + Pyruvate  (cytosol)
   Genes: YP_444819.1

5. Phosphoenolpyruvate synthase, EC 2.7.9.2
   ATP + H2O + Pyruvate → AMP + 2 H+ + Phosphoenolpyruvate + Phosphate  (cytosol)
   Genes: YP_445264.1

6. Glucose-1-phosphatase, EC 3.1.3.10
   D-Glucose 1-phosphate + H2O → D-Glucose + Phosphate  (periplasm)
   Genes: YP_446039.1

7. Hexokinase (D-glucose:ATP), EC 2.7.1.2
   ATP + D-Glucose → ADP + D-Glucose 6-phosphate + H+  (cytosol)
   Genes: YP_444921.1

8. PEPCK re, EC 4.1.1.32
   GTP + Oxaloacetate → CO2 + GDP + Phosphoenolpyruvate  (cytosol)
   Genes: YP_445948.1

9. Phosphoglycerate mutase, EC 5.4.2.12
   D-Glycerate 2-phosphate ⇌ 3-Phospho-D-glycerate  (cytosol)
   Genes: YP_446068.1 or YP_446455.1 or YP_446661.1

10. Phosphoglycerate kinase, EC 2.7.2.3
   3-Phospho-D-glycerate + ATP ⇌ 3-Phospho-D-glyceroyl phosphate + ADP  (cytosol)
   Genes: YP_445324.1

11. Glyceraldehyde-3-phosphate dehydrogenase, EC 1.2.1.59
   Glyceraldehyde 3-phosphate + NAD+ + Phosphate ⇌ 3-Phospho-D-glyceroyl phosphate + H+ + NADH  (cytosol)
   Genes: YP_445325.1

12. Glyceraldehyde-3-phosphate dehydrogenase (NAD(P)+) (phosphorylating), EC 1.2.1.59
   3-Phospho-D-glyceroyl phosphate + H+ + NADPH → Glyceraldehyde 3-phosphate + NADP+ + Phosphate  (cytosol)
   Genes: YP_445325.1

13. Fructose 6-phosphate aldolase, EC 4.1.2
   D-Fructose 6-phosphate ⇌ Dihydroxyacetone + Glyceraldehyde 3-phosphate  (cytosol)

14. Fructose-bisphosphate aldolase, EC 4.1.2.13
   D-Fructose 1,6-bisphosphate ⇌ Dihydroxyacetone phosphate + Glyceraldehyde 3-phosphate  (cytosol)
   Genes: YP_446016.1

15. Triose-phosphate isomerase, EC 5.3.1.1
   Dihydroxyacetone phosphate ⇌ Glyceraldehyde 3-phosphate  (cytosol)
   Genes: YP_445324.1 or YP_446015.1

16. Fructose-bisphosphatase, EC 3.1.3.11
   D-Fructose 1,6-bisphosphate + H2O → D-Fructose 6-phosphate + Phosphate  (cytosol)
   Genes: YP_445466.1 or YP_445968.1

17. Phosphofructokinase, EC 2.7.1.11
   ATP + D-Fructose 6-phosphate → ADP + D-Fructose 1,6-bisphosphate + H+  (cytosol)
   Genes: YP_444960.1 or YP_446217.1

18. 1,4-alpha-glucan branching enzyme (glycogen -> bglycogen), EC 2.4.1.18
   Glycogen → Branching glycogen  (cytosol)
   Genes: YP_444981.1

19. Glycogen debranching enzyme (bglycogen -> glycogen), EC 2.4.1.18
   Branching glycogen → Glycogen  (cytosol)
   Genes: YP_444984.1

20. Glycogen phosphorylase
   Glycogen + Phosphate → D-Glucose 1-phosphate  (cytosol)
   Genes: YP_444227.1 or YP_444981.1

21. Glucose-1-phosphate adenylyltransferase, EC 2.7.7.27
   ATP + D-Glucose 1-phosphate + H+ → ADPglucose + Diphosphate  (cytosol)
   Genes: YP_446039.1

22. Glycogen synthase (ADPGlc), EC 2.4.1.21
   ADPglucose → ADP + Glycogen + H+  (cytosol)
   Genes: YP_444927.1 or YP_446191.1

Genes: YP_444847.1, YP_445391.1, YP_446409.1, YP_444923.1, YP_446016.1, YP_445466.1, YP_445968.1, YP_446039.1, YP_445325.1, YP_444981.1, YP_444227.1, YP_444927.1, YP_446191.1, YP_444984.1, YP_444921.1, YP_444819.1, YP_445948.1, YP_444960.1, YP_446217.1, YP_445324.1, YP_446068.1, YP_446455.1, YP_446661.1, YP_445264.1, YP_445159.1, YP_446845.1, YP_446015.1

Subsystem: Glycolysis / Gluconeogenesis